Pathway: Glyoxylate and dicarboxylate metabolism - Gottfriedia acidiceleris
KEGG pathway gaj00630
Organism: Gottfriedia acidiceleris (Prokaryotes > Bacteria > Bacilli > Gottfriedia)
Projected from a reference pathway through KEGG orthologs, so not all of it need apply to this organism.
Class: Metabolism > Carbohydrate metabolism

## Glyoxylate cycle (module M00012, complete in this genome)
Step 1: Acetyl-CoA + Oxaloacetate <=> Citrate. Citrate + CoA <=> Acetyl-CoA + H2O + Oxaloacetate (R00351, EC 2.3.3.1, 2.3.3.5). Catalysed by citrate synthase: MY490_05195; 2-methylcitrate synthase: citZ (MY490_04560).
Step 2: Citrate <=> cis-Aconitate. Citrate <=> cis-Aconitate + H2O (R01325, EC 4.2.1.3). Catalysed by aconitate hydratase A / 2-methylisocitrate dehydratase: acnA (MY490_13020).
Step 3: cis-Aconitate <=> Isocitrate. Isocitrate <=> cis-Aconitate + H2O (R01900, EC 4.2.1.3). Catalysed by aconitate hydratase A / 2-methylisocitrate dehydratase: acnA.
Step 4: Isocitrate => Glyoxylate. Isocitrate <=> Succinate + Glyoxylate (R00479, EC 4.1.3.1). Catalysed by isocitrate/methylisocitrate lyase: aceA (MY490_17030).
Step 5: Acetyl-CoA + Glyoxylate <=> (S)-Malate. (S)-Malate + CoA <=> Acetyl-CoA + H2O + Glyoxylate (R00472, EC 2.3.3.9). Catalysed by malate synthase: aceB (MY490_17035).
Step 6: (S)-Malate <=> Oxaloacetate. (S)-Malate + NAD+ <=> Oxaloacetate + NADH + H+ (R00342, EC 1.1.1.37). Catalysed by malate dehydrogenase: mdh (MY490_04570).

## Propanoyl-CoA metabolism, propanoyl-CoA => succinyl-CoA (module M00741, partly present)
Step 1: Propanoyl-CoA => (S)-Methylmalonyl-CoA. ATP + Propanoyl-CoA + HCO3- <=> ADP + Orthophosphate + (S)-Methylmalonyl-CoA (R01859, EC 6.4.1.3). Catalysed by propionyl-CoA carboxylase beta subunit: MY490_08045, MY490_10785.
Step 2: (S)-Methylmalonyl-CoA => (R)-Methylmalonyl-CoA. (R)-Methylmalonyl-CoA <=> (S)-Methylmalonyl-CoA (R02765, EC 5.1.99.1). Catalysed by methylmalonyl-CoA/ethylmalonyl-CoA epimerase: mce (MY490_08040), mce (MY490_10780).
Step 3: (R)-Methylmalonyl-CoA <=> Succinyl-CoA (R00833, EC 5.4.99.2). Catalysed by methylmalonyl-CoA mutase: MY490_10765, scpA (MY490_10770).

## Further reactions
- Acetyl-CoA => Acetoacetyl-CoA. 2 Acetyl-CoA <=> CoA + Acetoacetyl-CoA (R00238, EC 2.3.1.9). Catalysed by acetyl-CoA C-acetyltransferase: MY490_05185, MY490_11480, MY490_17275, MY490_18905, MY490_21385.
- Acetoacetyl-CoA => (R)-3-Hydroxybutanoyl-CoA. (R)-3-Hydroxybutanoyl-CoA + NADP+ <=> Acetoacetyl-CoA + NADPH + H+ (R01977, EC 1.1.1.36). Catalysed by acetoacetyl-CoA reductase: MY490_15855.
- (R)-3-Hydroxybutanoyl-CoA => Crotonoyl-CoA. (R)-3-Hydroxybutanoyl-CoA <=> Crotonoyl-CoA + H2O (R03027, EC 4.2.1.55). Catalysed by 3-hydroxybutyryl-CoA dehydratase: MY490_15875.
- (2S)-Ethylmalonyl-CoA <=> (2R)-Ethylmalonyl-CoA (R09979, EC 5.1.99.1). Catalysed by methylmalonyl-CoA/ethylmalonyl-CoA epimerase: mce.
- 2-Phosphoglycolate => Glycolate. 2-Phosphoglycolate + H2O <=> Glycolate + Orthophosphate (R01334, EC 3.1.3.18). Catalysed by phosphoglycolate phosphatase: MY490_06380, MY490_17380, MY490_20820.
- Glycolate + Oxygen <=> Glyoxylate + Hydrogen peroxide (R00475, EC 1.1.3.15). Catalysed by glycolate dehydrogenase FAD-linked subunit: glcD (MY490_03045); glycolate dehydrogenase iron-sulfur subunit: MY490_03040.
- Hydrogen peroxide => Oxygen. 2 Hydrogen peroxide <=> Oxygen + 2 H2O (R00009, EC 1.11.1.6). Catalysed by catalase: MY490_17750, MY490_20655.
- Glycine => L-Serine. 5,10-Methylenetetrahydrofolate + Glycine + H2O <=> Tetrahydrofolate + L-Serine (R00945, EC 2.1.2.1). Catalysed by glycine hydroxymethyltransferase: MY490_21265.
- Glycine => Ammonia. Glycine + Tetrahydrofolate + NAD+ <=> 5,10-Methylenetetrahydrofolate + Ammonia + CO2 + NADH + H+ (R01221, EC 1.4.1.27). Catalysed by glycine cleavage system P protein (glycine dehydrogenase) subunit 1: gcvPA (MY490_07630); glycine cleavage system P protein (glycine dehydrogenase) subunit 2: gcvPB (MY490_07635); dihydrolipoyl dehydrogenase: lpdA (MY490_07935), lpdA (MY490_15480); glycine cleavage system T protein (aminomethyltransferase): gcvT (MY490_07625); glycine cleavage system H protein: gcvH (MY490_19580).
- Formate <=> CO2. Formate + NAD+ <=> H+ + CO2 + NADH (R00519, EC 1.17.1.9). Catalysed by formate dehydrogenase major subunit: fdhF (MY490_06940).
- Glycolate => Glyoxylate. Glycolate + Acceptor <=> Glyoxylate + Reduced acceptor (R00476, EC 1.1.99.14). Catalysed by glycolate dehydrogenase FAD-linked subunit: glcD; glycolate dehydrogenase iron-sulfur subunit: MY490_03040.
- L-Glutamate => L-Glutamine. ATP + L-Glutamate + Ammonia <=> ADP + Orthophosphate + L-Glutamine (R00253, EC 6.3.1.2). Catalysed by glutamine synthetase: glnA (MY490_13365), MY490_13370.
- D-Glycerate => 2-Phospho-D-glycerate. D-Glycerate + ATP <=> 2-Phospho-D-glycerate + ADP (R08572, EC 2.7.1.165). Catalysed by glycerate 2-kinase: MY490_18790.
- Acetate => Acetyl-CoA. ATP + Acetate + CoA <=> AMP + Diphosphate + Acetyl-CoA (R00235, EC 6.2.1.1). Catalysed by acetyl-CoA synthetase: acsA (MY490_04300), MY490_04395.
- N-Formylderivatives => Formate. L-Formylkynurenine + H2O <=> Formate + L-Kynurenine (R01959, EC 3.5.1.9). Catalysed by arylformamidase: kynB (MY490_19650).

## Modules complete in this genome
- Glyoxylate cycle (M00012)
- Glycine cleavage system (M00621)
